Lysine biosynthesis in Chryseobacterium halperniae LMG 24401
Subsystem of EMBL GEMs Chryseobacterium halperniae LMG 24401, a genome-scale metabolic model of Chryseobacterium halperniae LMG 24401. It holds 4 reactions and 3 genes.
The model file names no subsystems; reactions are grouped by the subsystem or pathway that their identifiers have in BiGG, VMH, KEGG or MetaCyc, so a group may be only a fragment of its pathway.

reaction | equation | compartment | EC | gene rule | PMID
DHDPRx_r: Dihydrodipicolinate reductase (NADH) reversible | 2,3-Dihydrodipicolinate + H+ + Nicotinamide adenine dinucleotide - reduced <-> Nicotinamide adenine dinucleotide + 2,3,4,5-Tetrahydrodipicolinate | cytosol | 1.3.1.26 | WP_034972747.1 | -
THPAT: L-2,3,4,5-tetrahydrodipicolinate N2-acetyltransferase | Acetyl-CoA + H2O + 2,3,4,5-Tetrahydrodipicolinate -> Coenzyme A + N-Acetyl-L-2-amino-6-oxopimelate | cytosol | 2.3.1.89 | WP_083391870.1 | -
ADAPAT: E N-acetyl-L,L-diaminopimelate aminotransferase | L-Glutamate + N-Acetyl-L-2-amino-6-oxopimelate <-> 2-Oxoglutarate + N6-Acetyl-LL-2,6-diaminoheptanedioate | cytosol | 2.6.1.- | WP_034977819.1 | -
DAPDA: N-acetyl-L,L-diaminopimelate deacetylase | H2O + N6-Acetyl-LL-2,6-diaminoheptanedioate <-> LL-2,6-Diaminoheptanedioate + Acetate | cytosol | 3.5.1.47 | - | -

Genes: WP_034977819.1, WP_034972747.1, WP_083391870.1